# Mycolic acid biosynthesis - Streptomyces luteireticuli
KEGG pathway slua00074
Organism: Streptomyces luteireticuli (Prokaryotes > Bacteria > Actinomycetota > Streptomyces)
The steps and any description are KEGG's general ones. This genome's genes are matched to them by orthology.
Class: Metabolism > Lipid metabolism

[Reactions]
Acetyl-CoA => Malonyl-CoA. ATP + Acetyl-CoA + HCO3- <=> ADP + Orthophosphate + Malonyl-CoA (R00742, EC 6.4.1.2). Catalysed by acetyl-CoA/propionyl-CoA/long-chain acyl-CoA carboxylase, biotin carboxylase, biotin carboxyl carrier protein: AB8735_23305.
Malonyl-CoA + Acyl-carrier protein => Malonyl-[acyl-carrier protein]. Malonyl-CoA + Acyl-carrier protein <=> CoA + Malonyl-[acyl-carrier protein] (R01626, EC 2.3.1.39). Catalysed by [acyl-carrier-protein] S-malonyltransferase: AB8735_05285, AB8735_05655, AB8735_13470.
Long-chain trans-2-enoyl-[acyl-carrier protein] => Long-chain acyl-[acyl-carrier protein]. Long-chain acyl-[acyl-carrier protein] + NAD+ <=> Long-chain trans-2-enoyl-[acyl-carrier protein] + NADH + H+ (R13261, EC 1.3.1.118). Catalysed by meromycolic acid enoyl-[acyl-carrier protein] reductase: fabI (AB8735_06270), fabI (AB8735_09905).
Very-long-chain trans-2-enoyl-[acyl-carrier protein] => Very-long-chain acyl-[acyl-carrier protein]. Very-long-chain acyl-[acyl-carrier protein] + NAD+ <=> Very-long-chain trans-2-enoyl-[acyl-carrier protein] + NADH + H+ (R13265, EC 1.3.1.118). Catalysed by meromycolic acid enoyl-[acyl-carrier protein] reductase: fabI.
Ultra-long-chain mono-unsaturated trans-2-enoyl-[acyl-carrier protein] => Ultra-long-chain mono-unsaturated acyl-[acyl-carrier protein]. Ultra-long-chain mono-unsaturated acyl-[acyl-carrier protein] + NAD+ <=> Ultra-long-chain mono-unsaturated trans-2-enoyl-[acyl-carrier protein] + NADH + H+ (R13269, EC 1.3.1.118). Catalysed by meromycolic acid enoyl-[acyl-carrier protein] reductase: fabI.
Ultra-long-chain di-unsaturated trans-2-enoyl-[acyl-carrier protein] => Ultra-long-chain di-unsaturated acyl-[acyl-carrier protein]. Ultra-long-chain di-unsaturated acyl-[acyl-carrier protein] + NAD+ <=> Ultra-long-chain di-unsaturated trans-2-enoyl-[acyl-carrier protein] + NADH + H+ (R13273, EC 1.3.1.118). Catalysed by meromycolic acid enoyl-[acyl-carrier protein] reductase: fabI.
Very-long-chain acyl-CoA => Very-long-chain alpha-carboxyacyl-CoA. ATP + Very-long-chain acyl-CoA + HCO3- <=> ADP + Orthophosphate + Very-long-chain alpha-carboxyacyl-CoA (R13256, EC 6.4.1.-). Catalysed by acetyl-CoA/propionyl-CoA/long-chain acyl-CoA carboxylase, biotin carboxylase, biotin carboxyl carrier protein: AB8735_23305; propionyl-CoA/long-chain acyl-CoA carboxylase carboxyl transferase subunit: AB8735_23335; acyl-CoA carboxylase epsilon subunit: AB8735_23330.
Trehalose mycolic-beta-ketoester => Trehalose monomycolate. Trehalose monomycolate + NADP+ <=> Trehalose mycolic-beta-ketoester + NADPH + H+ (R13276). Catalysed by mycolic acid reductase: AB8735_03675.
Apo-[acyl-carrier protein] => Acyl-carrier protein. CoA + Apo-[acyl-carrier protein] <=> Adenosine 3',5'-bisphosphate + Acyl-carrier protein (R01625, EC 2.7.8.7). Catalysed by holo-[acyl-carrier protein] synthase: AB8735_17300; enterobactin synthetase component D / holo-[acyl-carrier protein] synthase: AB8735_14775.

[Other genes on the map]
AB8735_04550: acyl carrier protein [K02078]
AB8735_04825: acyl carrier protein [K02078]
AB8735_05295: acyl carrier protein [K02078]
AB8735_06255: acyl carrier protein [K02078]
AB8735_11550: acyl carrier protein [K02078]
AB8735_13480: acyl carrier protein [K02078]
AB8735_30800: acyl carrier protein [K02078]
AB8735_33230: acyl carrier protein [K02078]
AB8735_34600: acyl carrier protein [K02078]
